Actinobacillus pleuropneumoniae serovar 5b str. L20
===================================================

Carbohydrate-active enzymes of this genome, by CAZy family (locus or protein name [GenBank protein]).
Taxonomy ID: 416269
Lineage: cellular organisms; Bacteria; Pseudomonadati; Pseudomonadota; Gammaproteobacteria; Pasteurellales; Pasteurellaceae; Actinobacillus; Actinobacillus pleuropneumoniae; Actinobacillus pleuropneumoniae serovar 5
Glycoside Hydrolases (GH) in 16 proteins; GlycosylTransferases (GT) in 36 proteins; Carbohydrate Esterases (CE) in 3 proteins; Carbohydrate-Binding Modules (CBM) in 5 proteins

GH2
  APL_0997 [ABN74091.1]
GH3
  APL_1111 [ABN74203.1]
GH20
  APL_1096 [ABN74188.1]
GH23
  APL_0681 [ABN73781.1]
  APL_1366 [ABN74450.1]
  APL_1741 [ABN74825.1]
GH24
  APL_0505 [ABN73609.1]
GH31
  APL_1021 (possible fragment) [ABN74115.1]
GH32
  APL_2033 [ABN75107.1]
GH77
  APL_1240 [ABN74326.1]
GH102
  APL_0816 [ABN73912.1]
GH103
  APL_0642 [ABN73744.1]
GHnc
  APL_1818 [ABN74900.1]
GT2
  APL_0419 [ABN73523.1]
  APL_1025 [ABN74119.1]
  APL_1026 [ABN74120.1]
  APL_1469 [ABN74553.1]
  APL_1807 (fragment) [ABN74891.1]
  APL_1923 [ABN75003.1]
GT4
  APL_1581 [ABN74665.1]
  APL_1634 [ABN74718.1]
GT5
  APL_0349 [ABN73453.1]
GT9
  APL_0186 [ABN73294.1]
  APL_0421 [ABN73525.1]
  APL_0979 [ABN74073.1]
  APL_1402 [ABN74486.1]
  APL_1403 [ABN74487.1]
  APL_0981 [ABN74075.1]
GT19
  APL_0007 [ABN73115.1]
GT25
  APL_0980 (possible fragment) [ABN74074.1]
  APL_1028 [ABN74122.1]
GT26
  APL_1543 [ABN74627.1]
GT28
  APL_0018 [ABN73126.1]
GT30
  APL_1132 [ABN74222.1]
GT32
  APL_1863 [ABN74945.1]
GT35
  APL_0350 [ABN73454.1]
  APL_1232 [ABN74318.1]
GT41
  UDP-Glc: protein N-β-glucosyltransferase (HMW1C;ApNGT;APL_1635) [ABN74719.1]
GT51
  APL_0195 [ABN73303.1]
  APL_0476 [ABN73580.1]
  APL_1823 [ABN74905.1]
GT56
  APL_1545 [ABN74629.1]
GT107+GT107
  APL_1695 (KpsC) [ABN74779.1]
GT111
  APL_1470 [ABN74554.1]
GT119
  APL_0017 (FtsW) [ABN73125.1]
  APL_1598 (MrdB) [ABN74682.1]
GT120
  APL_1544 [ABN74628.1]
GT121
  APL_1131 [ABN74221.1]
GT129
  APL_1027 [ABN74121.1]
CE4+GH153
  APL_1922 [ABN75002.1]
CE9
  APL_1756 [ABN74840.1]
CE11
  APL_0024 [ABN73132.1]
CBM13
  APL_1948 [ABN75026.1]
CBM48+GH13
  APL_0346 [ABN73450.1]
  APL_0347 [ABN73451.1]
CBM50
  APL_1506 [ABN74590.1]
  APL_1930 [ABN75010.1]